Organism: Petunia axillaris
Source: MapMan bin assignment (PLAZA 5.0)

Ferredoxin carrier activities (10):
Peaxi162Scf00152g00146, Peaxi162Scf00003g00394, Peaxi162Scf00003g00052, Peaxi162Scf00402g00013, Peaxi162Scf00195g00102, Peaxi162Scf00006g00426, Peaxi162Scf00091g00621, Peaxi162Scf00173g00025, Peaxi162Scf00003g00047, Peaxi162Scf00519g00618

Ferredoxin-NADP reductase (FNR) activity (5):
Peaxi162Scf00003g01433, Peaxi162Scf00128g01753, Peaxi162Scf00218g00416, Peaxi162Scf00328g00108, Peaxi162Scf00786g00450

MapMan bin: Photosynthesis > photophosphorylation > linear electron flow
Identifier: 1.1.5
Parent bin: Photosynthesis > photophosphorylation
Child terms with annotated genes: Photosynthesis > photophosphorylation > linear electron flow > ferredoxin electron carrier activities (10); Photosynthesis > photophosphorylation > linear electron flow > ferredoxin-NADP reductase (FNR) activity (5)
